Protein lipoylation via endogenous pathway in Subtercola boreus

Class: Protein modification. Proteins placed by automatic annotation (unreviewed entries).

Sub-pathway: protein N(6)-(lipoyl)lysine from octanoyl-[acyl-carrier-protein]
Step 1 of 2: lipoyl(octanoyl) transferase (EC 2.3.1.181). Genes: lipB (B7R54_13975, A0A3E0VL77)
  octanoyl-[ACP] + L-lysyl-[protein] = N(6)-octanoyl-L-lysyl-[protein] + holo-[ACP] + H(+) [RHEA:17665]
Step 2 of 2: lipoyl synthase (EC 2.8.1.8). Genes: lipA (B7R54_13970, A0A3E0VJQ7)
  [[Fe-S] cluster scaffold protein carrying a second [4Fe-4S](2+) cluster] + N(6)-octanoyl-L-lysyl-[protein] + 2 oxidized [2Fe-2S]-[ferredoxin] + 2 S-adenosyl-L-methionine + 4 H(+) = [[Fe-S] cluster scaffold protein] + N(6)-[(R)-dihydrolipoyl]-L-lysyl-[protein] + 4 Fe(3+) + 2 hydrogen sulfide + 2 5'-deoxyadenosine + 2 L-methionine + 2 reduced [2Fe-2S]-[ferredoxin] [RHEA:16585]
